L-methionine biosynthesis via salvage pathway in Tetrapyrgos nigripes

Class: Amino-acid biosynthesis. Proteins placed by automatic annotation (unreviewed entries).

Sub-pathway: S-methyl-5-thio-alpha-D-ribose 1-phosphate from S-methyl-5'-thioadenosine (phosphorylase route)
Step 1 of 1: S-methyl-5'-thioadenosine phosphorylase (EC 2.4.2.28). Genes: D9758_003503 (A0A8H5LW37)
  S-methyl-5'-thioadenosine + phosphate = 5-(methylsulfanyl)-alpha-D-ribose 1-phosphate + adenine [RHEA:11852]

Sub-pathway: L-methionine from S-methyl-5-thio-alpha-D-ribose 1-phosphate
Step 5 of 6: acireductone dioxygenase (Ni(2+)-requiring) (EC 1.13.11.53); acireductone dioxygenase (Fe(2+)-requiring) (EC 1.13.11.54). Genes: ADI1 (D9758_010752, A0A8H5D632)
  1,2-dihydroxy-5-(methylsulfanyl)pent-1-en-3-one + O2 = 3-(methylsulfanyl)propanoate + CO + formate + 2 H(+) [RHEA:14161]
  1,2-dihydroxy-5-(methylsulfanyl)pent-1-en-3-one + O2 = 4-methylsulfanyl-2-oxobutanoate + formate + 2 H(+) [RHEA:24504]
